Betaine biosynthesis via choline pathway in Scyliorhinus torazame

Class: Amine and polyamine biosynthesis. Proteins placed by automatic annotation (unreviewed entries).

Sub-pathway: betaine aldehyde from choline (cytochrome c reductase route)
Step 1 of 1: choline dehydrogenase (EC 1.1.99.1). Genes: scyTo_0004056 (A0A401NJY1)
  choline + A = betaine aldehyde + AH2 [RHEA:17433]
